Chorismate biosynthesis in Bifidobacterium felsineum

Class: Metabolic intermediate biosynthesis. Proteins placed by automatic annotation (unreviewed entries).

Sub-pathway: chorismate from D-erythrose 4-phosphate and phosphoenolpyruvate
Step 1 of 7: 3-deoxy-7-phosphoheptulonate synthase (EC 2.5.1.54). Genes: CSQ86_01815 (A0A2M9HLX5), CSQ86_01805 (A0A2M9HLY1)
  D-erythrose 4-phosphate + phosphoenolpyruvate + H2O = 7-phospho-2-dehydro-3-deoxy-D-arabino-heptonate + phosphate [RHEA:14717]
Step 2 of 7: 3-dehydroquinate synthase (EC 4.2.3.4); shikimate kinase (EC 2.7.1.71). Genes: aroB (CSQ86_05570, A0A2M9HKK9)
  7-phospho-2-dehydro-3-deoxy-D-arabino-heptonate = 3-dehydroquinate + phosphate [RHEA:21968]
  shikimate + ATP = 3-phosphoshikimate + ADP + H(+) [RHEA:13121]
Step 3 of 7: 3-dehydroquinate dehydratase (EC 4.2.1.10). Genes: aroQ (CSQ86_05565, A0A2M9HKL3)
  3-dehydroquinate = 3-dehydroshikimate + H2O [RHEA:21096]
Step 6 of 7: 3-phosphoshikimate 1-carboxyvinyltransferase (EC 2.5.1.19). Genes: aroA (CSQ86_06155, A0A2M9HKW5)
  3-phosphoshikimate + phosphoenolpyruvate = 5-O-(1-carboxyvinyl)-3-phosphoshikimate + phosphate [RHEA:21256]
Step 7 of 7: chorismate synthase (EC 4.2.3.5). Genes: aroC (CSQ86_05575, A0A2M9HKL8)
  5-O-(1-carboxyvinyl)-3-phosphoshikimate = chorismate + phosphate [RHEA:21020]
